One subsystem of EMBL GEMs Formivibrio citricus DSM 6150, a genome-scale metabolic model of Formivibrio citricus DSM 6150: 10 reactions and 13 genes.
The model file names no subsystems; reactions are grouped by the subsystem or pathway that their identifiers have in BiGG, VMH, KEGG or MetaCyc, so a group may be only a fragment of its pathway.

- L-Alanine ⇌ D-Alanine in the cytosol. Alanine racemase (EC 5.1.1.1), encoded by WP_091196427.1.
- D-Alanine + FAD + H2O → FADH2 + Ammonium + Pyruvate in the cytosol. D-Amino acid dehydrogenase (EC 1.4.99.1), encoded by WP_091196412.1.
- 2-Oxoglutarate + L-Alanine ⇌ L-Glutamate + Pyruvate in the cytosol. L-alanine transaminase (EC 2.6.1.2), encoded by WP_091189632.1 or WP_091196334.1.
- 2-Oxoglutarate + L-Aspartate ⇌ L-Glutamate + Oxaloacetate in the cytosol. Aspartate transaminase (EC 2.6.1.1), encoded by WP_091196351.1.
- 4-Phospho-L-aspartate + H+ + NADPH → L-Aspartate 4-semialdehyde + NADP+ + Phosphate in the cytosol. Aspartate semialdehyde dehydrogenase  irreversible (EC 1.2.1.11), encoded by WP_091192385.1.
- L-Asparagine + H2O → L-Aspartate + Ammonium in the periplasm. L-asparaginase (EC 3.5.1.38), encoded by WP_091193439.1 or WP_091196069.1.
- L-Asparagine + H2O → L-Aspartate + Ammonium in the cytosol. L-asparaginase (EC 3.5.1.38), encoded by WP_091193439.1 or WP_091196069.1.
- L-Aspartate + ATP + L-Glutamine + H2O → AMP + L-Asparagine + L-Glutamate + H+ + Diphosphate in the cytosol. Asparagine synthase (glutamine-hydrolysing) (EC 6.3.5.4), encoded by WP_091192618.1.
- L-Aspartate + H2O + O2 → Hydrogen peroxide + Ammonium + Oxaloacetate in the cytosol. L-aspartate oxidase (EC 1.4.3.2), encoded by WP_091191198.1.
- L-Aspartate → Fumarate + Ammonium in the cytosol. L-aspartase (EC 4.3.1.1), encoded by WP_091191789.1 or WP_091193432.1 or WP_091196385.1.

Genes: WP_091196427.1, WP_091189632.1, WP_091196334.1, WP_091192385.1, WP_091193439.1, WP_091196069.1, WP_091192618.1, WP_091191198.1, WP_091191789.1, WP_091193432.1, WP_091196385.1, WP_091196351.1, WP_091196412.1

Subsystem: Alanine and Aspartate Metabolism